Protein biosynthesis > translation initiation > Pre-Initiation Complex (PIC) module > eIF3 mRNA-to-PIC binding complex > component eIF3b
Chlamydomonas reinhardtii, MapMan bin assignment (PLAZA 5.0)

Identifier: 17.4.1.3.2
Parent bin: Protein biosynthesis > translation initiation > Pre-Initiation Complex (PIC) module > eIF3 mRNA-to-PIC binding complex

Genes assigned to this bin (1):
- CHLRE_03g190100v5 (uncharacterized protein)
